Escherichia coli C27A
=====================

Carbohydrate-active enzymes of this genome, by CAZy family (locus or protein name [GenBank protein]).
Taxonomy ID: 562
Lineage: cellular organisms; Bacteria; Pseudomonadati; Pseudomonadota; Gammaproteobacteria; Enterobacterales; Enterobacteriaceae; Escherichia
Glycoside Hydrolases (GH) in 47 proteins; GlycosylTransferases (GT) in 32 proteins; Carbohydrate Esterases (CE) in 5 proteins; Carbohydrate-Binding Modules (CBM) in 9 proteins

GH1
  F4W66_13770 [QGY25396.1]
  F4W66_12810 [QGY25243.1]
  F4W66_18340 [QGY26154.1]
GH2
  F4W66_01140 [QGY23313.1]
  F4W66_07415 (UidA) [QGY24368.1]
  F4W66_14925 (EbgA) [QGY25593.1]
GH3
  F4W66_10125 (BglX) [QGY24773.1]
  F4W66_05110 (NagZ) [QGY23992.1]
GH4
  F4W66_20420 (MelA) [QGY26504.1]
  F4W66_08005 [QGY24465.1]
GH8
  F4W66_17235 (BcsZ) (fragment) [QGY25985.1]
GH13
  F4W66_06175 [QGY24165.1]
  F4W66_21025 (TreC) [QGY26612.1]
  F4W66_17480 (MalS) [QGY26025.1]
  F4W66_09095 (AmyA) [QGY24632.1]
GH23
  F4W66_14075 (MltC) [QGY27019.1]
  F4W66_05450 (EmtA) [QGY24048.1]
  F4W66_21665 (SltY) [QGY26714.1]
  F4W66_12170 (MltF) [QGY25138.1]
GH23+CBM50+CBM50
  F4W66_00125 (MltD) [QGY23161.1]
GH24
  F4W66_00565 [QGY23226.1]
GH25
  F4W66_09960 [QGY24748.1]
GH31
  F4W66_17950 (YicI) [QGY26093.1]
  F4W66_19115 (YihQ) [QGY26282.1]
GH32
  F4W66_11215 [QGY24967.1]
GH37
  F4W66_05470 [QGY24052.1]
  F4W66_17175 (TreF) [QGY25973.1]
GH38
  F4W66_03010 (MngB) [QGY23620.1]
GH42
  F4W66_14805 [QGY25574.1]
GH53
  F4W66_14810 [QGY25575.1]
GH63
  F4W66_14945 [QGY25595.1]
GH65
  F4W66_06210 (YcjT) [QGY24172.1]
GH73
  F4W66_04985 (FlgJ) [QGY23968.1]
GH77
  F4W66_16665 (MalQ) [QGY25885.1]
GH102
  F4W66_13300 (MltA) [QGY25332.1]
GH103
  F4W66_12735 (MltB) [QGY25228.1]
GH104
  F4W66_03985 [QGY23789.1]
GH186
  F4W66_04825 (MdoG) [QGY26936.1]
  F4W66_06595 [QGY24233.1]
GHnc
  F4W66_24150 [QGY27273.1]
  F4W66_17475 [QGY26024.1]
  F4W66_05060 (YceG) [QGY23982.1]
GT2
  F4W66_01220 [QGY23327.1]
  F4W66_04700 (PgaC) [QGY23919.1]
  F4W66_04830 (MdoH) [QGY23938.1]
  F4W66_17245 (BcsA) [QGY25987.1]
  F4W66_10750 (ArnC) [QGY24882.1]
GT4
  F4W66_02200 [QGY26912.1]
  F4W66_17810 (WaaB) [QGY26068.1]
  F4W66_17785 [QGY26067.1]
  F4W66_17825 (RfaG) [QGY26070.1]
  F4W66_09665 [QGY24710.1]
GT5
  F4W66_16725 (GlgA) [QGY25895.1]
GT9
  F4W66_17830 (RfaQ) [QGY26071.1]
  F4W66_17770 (RfaF) [QGY26065.1]
  F4W66_17775 (RfaC) [QGY26066.1]
GT19
  F4W66_22640 (LpxB) [QGY26886.1]
  F4W66_24590 (fragment) [QGY27316.1]
GT20
  F4W66_08855 (OtsA) [QGY24604.1]
GT26
  F4W66_18700 (RffM) [QGY26214.1]
GT28
  F4W66_22180 (MurG) [QGY26807.1]
GT30
  F4W66_17835 [QGY26072.1]
GT35
  F4W66_16670 (MalP) [QGY25886.1]
  F4W66_16720 [QGY25894.1]
GT51
  F4W66_11975 (PbpC) [QGY25101.1]
  F4W66_16565 (MrcA) [QGY25866.1]
  F4W66_15600 (MtgA) [QGY25694.1]
  F4W66_22470 (MrcB) [QGY26860.1]
GT56
  F4W66_18690 (RffT) [QGY26212.1]
GT83
  F4W66_10765 (ArnT) [QGY24885.1]
GT119
  F4W66_02535 (MrdB) [QGY23546.1]
  F4W66_22175 (FtsW) [QGY26806.1]
GT120
  F4W66_18695 (WzyE) [QGY26213.1]
GTnc
  F4W66_02110 (NrfB) [QGY23480.1]
CE4+GH153
  F4W66_04705 (PgaB) [QGY23920.1]
CE8
  F4W66_03220 [QGY23652.1]
CE9
  F4W66_02720 (NagA) [QGY23575.1]
CE11
  F4W66_22210 (LpxC) [QGY26813.1]
CEnc
  F4W66_08000 (ChbG) [QGY24464.1]
CBM5+CBM5+CBM5+CBM5+CBM5+GH18
  F4W66_16265 (ChiA) [QGY27030.1]
CBM34+GH13
  F4W66_01400 (MalZ) [QGY23358.1]
CBM48+GH13
  F4W66_16735 (GlgX) [QGY25897.1]
  F4W66_16740 (GlgB) [QGY25898.1]
CBM50
  F4W66_08665 (MepM) [QGY24571.1]
  F4W66_13585 [QGY25362.1]
  F4W66_12945 (NlpD) [QGY25270.1]
  F4W66_12560 (KbP) [QGY25199.1]